Nitrogen metabolism in Enterovibrio nigricans DSM 22720
Subsystem of EMBL GEMs Enterovibrio nigricans DSM 22720, a genome-scale metabolic model of Enterovibrio nigricans DSM 22720. It holds 10 reactions and 15 genes.
The model file names no subsystems; reactions are grouped by the subsystem or pathway that their identifiers have in BiGG, VMH, KEGG or MetaCyc, so a group may be only a fragment of its pathway.

1. 4-(2-Aminoethyl)-1,2-benzenediol:oxygen oxidoreductase(deaminating)(flavin-containing) (42A12BOOXpp), EC 1.4.99.4
   Dopamine + H2O + O2 => 3,4-Dihydroxyphenylacetaldehyde + Hydrogen peroxide + Ammonium  (periplasm)

2. Allantoinase (ALLTN), EC 3.5.2.5
   Allantoin + H2O => Allantoate + H+  (cytosol)
   Genes: WP_078752031.1 or WP_078753993.1

3. GLYCL 2 (GLYCL_2), EC 2.1.2.10
   CO2 + 5,10-Methylenetetrahydrofolate + NADH + Ammonium => Glycine + NAD+ + 5,6,7,8-Tetrahydrofolate  (cytosol)
   Genes: WP_078753779.1

4. Nitrate reductase (Ubiquinol-8) (NO3R1bpp)
   Ubiquinol-8 [cytosol] + Nitrate [periplasm] => Ubiquinone-8 [cytosol] + H2O [periplasm] + Nitrite [periplasm]
   Genes: (WP_078752611.1 and WP_078752614.1 and WP_078752615.1) or (WP_078752611.1 and WP_078752612.1 and WP_078752613.1 and WP_078752614.1 and WP_078752615.1)

5. Nitrite Reductase (Ubiquinole-8, periplasm) (NTRIR3pp)
   3 Ubiquinol-8 [cytosol] + 2 H+ [periplasm] + Nitrite [periplasm] => 3 Ubiquinone-8 [cytosol] + 2 H2O [periplasm] + Ammonium [periplasm]
   Genes: WP_078753549.1 and WP_078754587.1 and WP_078754588.1 and WP_078754589.1

6. Nitrite Reductase (Menaquinole-8, periplasm) (NTRIR4pp)
   3 Menaquinol 8 [cytosol] + 2 H+ [periplasm] + Nitrite [periplasm] => 3 Menaquinone 8 [cytosol] + 2 H2O [periplasm] + Ammonium [periplasm]
   Genes: WP_078753549.1 and WP_078754587.1 and WP_078754588.1 and WP_078754589.1

7. Nitrate reductase (Menaquinol-8) (periplasm) (NO3R2bpp), EC 1.7.99.4
   Menaquinol 8 [cytosol] + Nitrate [periplasm] => Menaquinone 8 [cytosol] + H2O [periplasm] + Nitrite [periplasm]
   Genes: WP_078752611.1 and WP_078752614.1 and WP_078752615.1

8. Nitric oxide dioxygenase (NODOx), EC 1.14.12.17
   NADH + 2 Nitric oxide + 2 O2 => H+ + NAD+ + 2 Nitrate  (cytosol)
   Genes: WP_078752788.1

9. Nitric oxide dioxygenase (NODOy), EC 1.14.12.17
   NADPH + 2 Nitric oxide + 2 O2 => H+ + NADP+ + 2 Nitrate  (cytosol)
   Genes: WP_078752788.1

10. Ureidoglycolate hydrolase (UGLYCH), EC 3.5.3.19
   2 H+ + H2O + (-)-Ureidoglycolate => CO2 + Glyoxylate + 2 Ammonium  (cytosol)
   Genes: WP_078750735.1 or WP_078753995.1

Genes: WP_078752031.1, WP_078753993.1, WP_078753779.1, WP_078752611.1, WP_078752614.1, WP_078752615.1, WP_078752612.1, WP_078752613.1, WP_078752788.1, WP_078753549.1, WP_078754587.1, WP_078754588.1, WP_078754589.1, WP_078750735.1, WP_078753995.1